Multi-process regulation > Programmed Cell Death (PCD) system > regulatory protein (CAD1)
Marchantia polymorpha, MapMan bin assignment (MapMan store resource 538)

Identifier: 27.2.9
Parent bin: Multi-process regulation > Programmed Cell Death (PCD) system

Genes assigned to this bin (1):
- mapoly0084s0075
